Toluene degradation in Pseudoalteromonas sp. (strain SM9913)
Subsystem of Path2Models BMID000000141765, a genome-scale metabolic model of Pseudoalteromonas sp. (strain SM9913). It holds 3 reactions and 3 genes.
The model assigns no subsystems; reactions are grouped by the KEGG pathway of their KEGG reaction, so a group may be only a fragment of its pathway. Arrows are two-way because the pipeline did not curate directions.

1. dienelactone hydrolase (MNXR58015_i), EC 3.1.1.45
   H2O + 3-Chloro-2-methyldienelactone <-> H(+) + 3-chloro-2-methyl-maleylacetate  (intracellular)
   Genes: PSM_A0950 or PSM_A1782

2. dienelactone hydrolase (MNXR10797_i), EC 3.1.1.-, 3.1.1.45
   H2O + 2-chloro-5-methyl-dienelactone <-> H(+) + 2-chloro-5-methyl-maleylacetate  (intracellular)
   Genes: PSM_A0950 or PSM_A1782

3. Toluene,NADPH:oxogen oxidoreductase (3-hydroxylating) (MNXR15357_i), EC 1.14.13.-
   H2O + 3-phenylphenol + NADP(+) <-> H(+) + dioxygen + NADPH + toluene  (intracellular)
   Genes: PSM_A1184

Genes: PSM_A0950, PSM_A1782, PSM_A1184